A KEGG organism pathway
Organism: Yoonia algicola (Prokaryotes > Bacteria > Alphaproteobacteria > Yoonia)
The steps and any description are KEGG's general ones. This genome's genes are matched to them by orthology.
Only part of this genome's gene assignments is listed here.

[Genes]
  secA (AABB28_14070): preprotein translocase subunit SecA [K03070; EC 7.4.2.8]
  secB (AABB28_14365): preprotein translocase subunit SecB [K03071]
  secE (AABB28_17545): preprotein translocase subunit SecE [K03073]
  secF (AABB28_06835): preprotein translocase subunit SecF [K03074]
  secG (AABB28_08140): preprotein translocase subunit SecG [K03075]
  secY (AABB28_15875): preprotein translocase subunit SecY [K03076]
  ffh (AABB28_10850): signal recognition particle subunit SRP54 [K03106; EC 3.6.5.4]
  ftsY (AABB28_08965): fused signal recognition particle receptor [K03110]
  tatB (AABB28_02940): sec-independent protein translocase protein TatB [K03117]
  yajC (AABB28_06845): preprotein translocase subunit YajC [K03210]
  yidC (AABB28_15980): YidC/Oxa1 family membrane protein insertase [K03217]

This pathway is Bacterial secretion system - Yoonia algicola.
KEGG pathway yag03070
Class: Environmental Information Processing > Membrane transport
